Nitrate reduction (assimilation) in Novosphingobium pentaromativorans US6-1

Class: Nitrogen metabolism. Proteins placed by automatic annotation (unreviewed entries).

Other members. Genes: NSU_2668 (G6EE97)
